3-deoxy-D-manno-octulosonate biosynthesis in Granulicella aggregans

Class: Carbohydrate biosynthesis. Proteins placed by automatic annotation (unreviewed entries).

Sub-pathway: 3-deoxy-D-manno-octulosonate from D-ribulose 5-phosphate
Step 2 of 3: 3-deoxy-8-phosphooctulonate synthase (EC 2.5.1.55). Genes: HDF16_001456 (A0A7W7ZCC9)
  D-arabinose 5-phosphate + phosphoenolpyruvate + H2O = 3-deoxy-alpha-D-manno-2-octulosonate-8-phosphate + phosphate [RHEA:14053]
